Organism: Candidatus Thermokryptus mobilis. Proteins placed by automatic annotation (unreviewed entries).

Sub-pathway: protoheme from protoporphyrin-IX
Step 1 of 1: protoporphyrin ferrochelatase (EC 4.98.1.1); coproporphyrin ferrochelatase (EC 4.99.1.9). Genes: hemH (JGI1_00229, A0A0S4MQP9)
  heme b + 2 H(+) = protoporphyrin IX + Fe(2+) [RHEA:22584]
  Fe-coproporphyrin III + 2 H(+) = coproporphyrin III + Fe(2+) [RHEA:49572]

Not placed at a step:
Member: coproporphyrinogen III oxidase (coproporphyrin-forming) (EC 1.3.3.15). Genes: JGI1_00230 (A0A0S4MQQ0)
  coproporphyrinogen III + 3 O2 = coproporphyrin III + 3 H2O2 [RHEA:43436]

Pathway: protoheme biosynthesis (porphyrin-containing compound metabolism) in Candidatus Thermokryptus mobilis.
